Organism: Cyprinus carpio. Proteins placed by automatic annotation (unreviewed entries).

Sub-pathway: dUMP from dCTP (dUTP route)
Step 2 of 2: dUTP diphosphatase (EC 3.6.1.23). Genes: ENSCCRG00010046317.1 (A0A8C1PDU4)
  dUTP + H2O = dUMP + diphosphate + H(+) [RHEA:10248]

Pathway: dUMP biosynthesis (pyrimidine metabolism) in Cyprinus carpio.
